Organism: Flavobacterium weaverense. Proteins placed by automatic annotation (unreviewed entries).

Sub-pathway: dinitrogen from nitrate
Step 2 of 4: nitrite reductase (NO-forming) (EC 1.7.2.1). Genes: BC961_0538 (A0A3L9ZZL5)
  nitric oxide + Fe(III)-[cytochrome c] + H2O = Fe(II)-[cytochrome c] + nitrite + 2 H(+) [RHEA:15233]

Pathway: nitrate reduction (denitrification) (nitrogen metabolism) in Flavobacterium weaverense.
